L-methionine biosynthesis via salvage pathway in Lactobacillus hominis DSM 23910 = CRBIP 24.179

Class: Amino-acid biosynthesis. Proteins placed by automatic annotation (unreviewed entries).

Other members. Genes: BN55_03125 (I7KG42)
